L-histidine degradation into L-glutamate in Acrocarpospora corrugata

Class: Amino-acid degradation. Proteins placed by automatic annotation (unreviewed entries).

Sub-pathway: N-formimidoyl-L-glutamate from L-histidine
Step 1 of 3: histidine ammonia-lyase (EC 4.3.1.3). Genes: hutH_1 (Acor_01580, A0A5M3VMT8)
  L-histidine = trans-urocanate + NH4(+) [RHEA:21232]
Step 2 of 3: urocanate hydratase (EC 4.2.1.49). Genes: hutU (Acor_40000, A0A5M3VYQ4)
  4-imidazolone-5-propanoate = trans-urocanate + H2O [RHEA:13101]
Step 3 of 3: imidazolonepropionase (EC 3.5.2.7). Genes: hutI_1 (Acor_39880, A0A5M3W3Q3)
  4-imidazolone-5-propanoate + H2O = N-formimidoyl-L-glutamate [RHEA:23660]
